"RNA > regulation of transcription > general transcription, TBP-binding protein"
Chlamydomonas reinhardtii, MapMan bin assignment (MapMan 3, JGI v5.5)

Identifier: 27.3.51
Parent bin: RNA > regulation of transcription

Genes assigned to this bin (1):
- CHLRE_06g284050v5 (uncharacterized protein)
